Methylamine degradation in Nocardioides jishulii

Class: One-carbon metabolism. Proteins placed by automatic annotation (unreviewed entries).

Other members. Genes: FC770_11105 (A0A4U2YL99)
